# Protein modification > phosphorylation > CAMK protein kinase superfamily > SNF1-related protein kinase (SnRK3)

Organism: Manihot esculenta
Source: MapMan bin assignment (MapMan store resource 540)

Genes assigned to this bin (28):
- LOC110599829 (CBL-interacting serine/threonine-protein kinase 6)
- LOC110601009 (CBL-interacting serine/threonine-protein kinase 4)
- LOC110603797 (CBL-interacting serine/threonine-protein kinase 25)
- LOC110603819 (CBL-interacting serine/threonine-protein kinase 12)
- LOC110605105 (CBL-interacting serine/threonine-protein kinase 23)
- LOC110605141 (CBL-interacting serine/threonine-protein kinase 12)
- LOC110605142 (CBL-interacting serine/threonine-protein kinase 20)
- LOC110606416 (CBL-interacting serine/threonine-protein kinase 8)
- LOC110606593 (CBL-interacting serine/threonine-protein kinase 10)
- LOC110609578 (CBL-interacting serine/threonine-protein kinase 3)
- LOC110610282 (CBL-interacting serine/threonine-protein kinase 7)
- LOC110610543 (CBL-interacting serine/threonine-protein kinase 1)
- LOC110610940 (CBL-interacting serine/threonine-protein kinase 5)
- LOC110614127 (CBL-interacting serine/threonine-protein kinase 9)
- LOC110615269 (CBL-interacting serine/threonine-protein kinase 9)
- LOC110616880 (CBL-interacting serine/threonine-protein kinase 21)
- LOC110617298 (CBL-interacting serine/threonine-protein kinase 6)
- LOC110617425 (CBL-interacting serine/threonine-protein kinase 24)
- LOC110619255 (CBL-interacting protein kinase 2)
- LOC110620905 (CBL-interacting protein kinase 18)
- LOC110620906 (CBL-interacting serine/threonine-protein kinase 14)
- LOC110621879 (CBL-interacting serine/threonine-protein kinase 14)
- LOC110622507 (CBL-interacting protein kinase 2)
- LOC110625181 (CBL-interacting protein kinase 18)
- LOC110626298 (CBL-interacting serine/threonine-protein kinase 3)
- LOC110627167 (CBL-interacting serine/threonine-protein kinase 5)
- manes.15g124600
- manes.s053500

Identifier: 18.4.5.3
Parent bin: Protein modification > phosphorylation > CAMK protein kinase superfamily
